One subsystem of 419474.10 (emmamglass/ProbioticsAndWomensHealth), a genome-scale metabolic model of Brucella haematophila: 17 reactions and 19 genes.
The model file names no subsystems; reactions are grouped by the subsystem or pathway that their identifiers have in BiGG, VMH, KEGG or MetaCyc, so a group may be only a fragment of its pathway.
Gene identifiers with a prefix, such as mhi:Mhar_2189, appear to be sequence matches in KEGG and can belong to other species.

- H2O + GTP => 8-amino-2,12,12-trihydroxy-4,4a,5a,6,9,10,11,11a,12,12a-decahydro-[1,3,2]dioxaphosphinino[4',5':5,6]pyrano[3,2-g]pteridine 2-oxide + PPi + H+ in the cytosol. Molybdenum Cofactor Biosynthesis Protein 1 (EC 4.1.99.18), encoded by mhi:Mhar_2189 or oan:Oant_2231 or mtuh:I917_06110.
- 6-Lactoyl-5,6,7,8-tetrahydropterin + NADP <=> 6-Pyruvoyltetrahydropterin + NADPH + H+ in the cytosol. 6-Lactoyl-5,6,7,8-tetrahydropterin:NADP+ 2'-oxidoreductase (EC 1.1.1.153, 1.1.1.220), encoded by age:AA314_02253.
- 7,8-Dihydroneopterin 3'-triphosphate <=> Triphosphate + 6-Pyruvoyltetrahydropterin in the cytosol. 2-Amino-4-Hydroxy-6-(Erythro-1,2,3-Trihydroxypropyl) Dihydropteridine Triphosphate Lyase (EC 4.2.3.12), encoded by bvl:BF3285c1_0658.
- H2O + 7,8-Dihydroneopterin 3'-triphosphate <=> 2-amino-4-oxo-3,4,5,6,7,8-hexahydropteridine-6-carboxylate + H+ + Acetaldehyde + Triphosphate in the cytosol. 7,8-Dihydroneopterin 3'-Triphosphate Acetaldehyde-Lyase (6-Carboxy-5,6,7,8-Tetrahydropterin And Triphosphate-Forming) (EC 4.1.2.50), encoded by bvl:BF3285c1_0658.
- 2-amino-4-oxo-4,7-dihydro-3H-pyrrolo[2,3-d]pyrimidine-5-carboxylate + ATP + NH3 => 7-Cyano-7-deazaguanine + H2O + ADP + Phosphate + H+ in the cytosol. 7-carboxy-7-carbaguanine:ammonia ligase (ADP-forming) (EC 6.3.4.20), encoded by oan:Oant_1010.
- L-Glutamine + Chorismate <=> L-Glutamate + ADC in the cytosol. Aminodeoxychorismate Synthase (EC 2.6.1.85), encoded by oan:Oant_4261.
- ATP + L-Glutamate + Dihydropteroate => Dihydrofolate + ADP + Phosphate + H+ in the cytosol. 7,8-dihydrofolate synthetase (EC 6.3.2.12, 6.3.2.17), encoded by bme:BMEI2021.
- ADC => Pyruvate + H+ + ABEE in the cytosol. Aminodeoxychorismate Lyase (EC 4.1.3.38), encoded by bpv:DK65_2380.
- ABEE + 2-Amino-4-hydroxy-6-hydroxymethyl-7-8-dihydropteridinediphosphate => Dihydropteroate + PPi in the cytosol. (2-amino-4-hydroxy-7,8-dihydropteridin-6-yl)methyl-diphosphate:4-aminobenzoate 2-amino-4-hydroxydihydropteridine-6-methenyltransferase (EC 2.5.1.15), encoded by vce:Vch1786_I0080 or och:CES85_1148.
- 6-hydroxymethyl dihydropterin + ABEE <=> H2O + Dihydropteroate in the cytosol. 2-Amino-4-hydroxy-6-hydroxymethyl-7,8-dihydropteridine:4- (EC 2.5.1.15), encoded by vce:Vch1786_I0080 or och:CES85_1148.
- H2O + GTP => Formamidopyrimidine nucleoside triphosphate + H+ in the cytosol. Gtp 8,9-Hydrolase (EC 3.5.4.16), encoded by oan:Oant_2158.
- H2O + Formamidopyrimidine nucleoside triphosphate <=> 2,5-Diaminopyrimidine nucleoside triphosphate + Formate + H+ in the cytosol. Formamidopyrimidine Nucleoside Triphosphate Amidohydrolase (EC 3.5.4.16), encoded by oan:Oant_2158.
- 2,5-Diaminopyrimidine nucleoside triphosphate <=> 2,5-Diamino-6-(5'-triphosphoryl-3',4'-trihydroxy-2'-oxopentyl)- amino-4-oxopyrimidine in the cytosol. 2,5-Diaminopyrimidine Nucleoside Triphosphate Mutase (EC 3.5.4.16), encoded by oan:Oant_2158.
- 2,5-Diamino-6-(5'-triphosphoryl-3',4'-trihydroxy-2'-oxopentyl)- amino-4-oxopyrimidine => H2O + 7,8-Dihydroneopterin 3'-triphosphate in the cytosol. 2-Amino-4-Hydroxy-6-(Erythro-1,2,3-Trihydroxypropyl) Dihydropteridine Triphosphate Hydrolase (EC 3.5.4.16), encoded by oan:Oant_2158.
- 7,8-Dihydroneopterin 3'-triphosphate + 3 H2O => Dihydroneopterin + 3 Phosphate + 2 H+ in the cytosol. 2-Amino-4-Hydroxy-6-(Erythro-1,2,3-Trihydroxypropyl) Dihydropteridine Triphosphate Phosphohydrolase (Alkaline Optimum) (EC 3.1.3.1), encoded by bba:Bd3653 or rga:RGR602_PC02166 or ops:A8A54_10980 or dsl:Dacsa_0724.
- Dihydroneopterin <=> Glycolaldehyde + 6-hydroxymethyl dihydropterin in the cytosol. Dihydroneopterin Aldolase (EC 4.1.2.25), encoded by oan:Oant_2116.
- ATP + 6-hydroxymethyl dihydropterin <=> AMP + 2 H+ + 2-Amino-4-hydroxy-6-hydroxymethyl-7-8-dihydropteridinediphosphate in the cytosol. 2-amino-4-hydroxy-6-hydroxymethyldihydropteridine diphosphokinase (EC 2.7.6.3), encoded by glj:GKIL_3835 or bmf:BAB1_1051.

Subsystem: Folate biosynthesis